A KEGG organism pathway
Organism: Streptococcus iners (Prokaryotes > Bacteria > Bacilli > Streptococcus)
The steps and any description are KEGG's general ones. This genome's genes are matched to them by orthology.
Only part of this genome's gene assignments is listed here.

## Reaction sequence 1 (genes listed for only part of it)
(1) 3-Phospho-D-glycerate => 3-Phosphonooxypyruvate. Reaction R01513.
(2) 3-Phosphonooxypyruvate => O-Phospho-L-serine. O-Phospho-L-serine + 2-Oxoglutarate <=> 3-Phosphonooxypyruvate + L-Glutamate (R04173, EC 2.6.1.52). Catalysed by phosphoserine aminotransferase: serC (PW252_04150).
(3) O-Phospho-L-serine => L-Serine. O-Phospho-L-serine + H2O <=> L-Serine + Orthophosphate (R00582, EC 3.1.3.3). Catalysed by phosphoserine phosphatase: serB (PW252_08085).

## Further reactions
- 2-Phospho-D-glycerate <=> Phosphoenolpyruvate. 2-Phospho-D-glycerate <=> Phosphoenolpyruvate + H2O (R00658, EC 4.2.1.11). Catalysed by enolase 1/2/3: eno (PW252_08065).
- Phosphoenolpyruvate => Oxaloacetate. Orthophosphate + Oxaloacetate <=> H2O + Phosphoenolpyruvate + CO2 (R00345, EC 4.1.1.31). Catalysed by phosphoenolpyruvate carboxylase: ppc (PW252_08540).
- Acetyl phosphate <=> Acetyl-CoA. Acetyl-CoA + Orthophosphate <=> CoA + Acetyl phosphate (R00230, EC 2.3.1.8). Catalysed by phosphate acetyltransferase: pta (PW252_05135).
- D-Fructose 6-phosphate => D-Fructose 1,6-bisphosphate. ATP + D-Fructose 6-phosphate <=> ADP + D-Fructose 1,6-bisphosphate (R00756, EC 2.7.1.11). Catalysed by 6-phosphofructokinase 1: pfkA (PW252_07065).

The pathway described above: Methane metabolism - Streptococcus iners
KEGG pathway sins00680
Class: Metabolism > Energy metabolism
